Organism: Parabacteroides goldsteinii dnLKV18
Category: Metabolic
Propagated by homology from PW001890

Description
The pathway starts with trans-cinnamate interacting with a hydrogen ion, an oxygen molecule, and a NADH through a cinnamate dioxygenase resulting in a NAD and a cis-3-(3-Carboxyethenyl)-3,5-cyclohexadiene-1,2-diol which then interact together through a 2,3-dihydroxy-2,3-dihydrophenylpropionate dehydrogenase resulting in the release of a hydrogen ion, an NADH molecule and a 2,3 dihydroxy-trans-cinnamate. The second way by which the 2,3 dihydroxy-trans-cinnamate is acquired is through a 3-hydroxy-trans-cinnamate interacting with a hydrogen ion, a NADH and an oxygen molecule through a 3-(3-hydroxyphenyl)propionate 2-hydroxylase resulting in the release of a NAD molecule, a water molecule and a 2,3-dihydroxy-trans-cinnamate. The compound 2,3 dihydroxy-trans-cinnamate then interacts with an oxygen molecule through a 2,3-dihydroxyphenylpropionate 1,2-dioxygenase resulting in a hydrogen ion and a 2-hydroxy-6-oxonona-2,4,7-triene-1,9-dioate. The latter compound then interacts with a water molecule through a 2-hydroxy-6-oxononatrienedioate hydrolase resulting in a release of a hydrogen ion, a fumarate molecule and (2Z)-2-hydroxypenta-2,4-dienoate. The latter compound reacts spontaneously to isomerize into a 2-oxopent-4-enoate. This compound is then hydrated through a 2-oxopent-4-enoate hydratase resulting in a 4-hydroxy-2-oxopentanoate. This compound then interacts with a 4-hydroxy-2-ketovalerate aldolase resulting in the release of a pyruvate, and an acetaldehyde. The acetaldehyde then interacts with a coenzyme A and a NAD molecule through a acetaldehyde dehydrogenase resulting in a hydrogen ion, a NADH and an acetyl-coa which can be incorporated into the TCA cycle

Reactions among these elements
1. (2Z)-2-hydroxypenta-2,4-dienoate => 2-oxopent-4-enoate
2. 2-Hydroxy-2,4-pentadienoate => 2-oxopent-4-enoate

Proteins
Uncharacterized protein; Membrane protein; RNA polymerase sigma factor

Genes in the diagram
C803_01509, C803_04594, C803_01412

Compounds and other labels in the diagram
(2Z)-2-hydroxypenta-2,4-dienoate; 2-Hydroxy-2,4-pentadienoate; 2-Hydroxy-3-(4-hydroxyphenyl)propenoic acid; 2-Hydroxy-6-ketononadienedicarboxylate; 2-Hydroxy-6-ketononatrienedioate; 2-oxopent-4-enoate; 3-(2,3-dihydroxyphenyl)propanoate; 3-(3-Hydroxyphenyl)propanoic acid; 4-hydroxy-2-oxopentanoate; Acetaldehyde; Acetyl-CoA; cis-3-(3-Carboxyethenyl)-3,5-cyclohexadiene-1,2-diol; Coenzyme A; Fumaric acid; Hydrogen Ion; m-Coumaric acid; NAD; NADH; NAD  H+; Oxygen; Protein; Pyruvate; Pyruvic acid; Succinic acid; trans-Cinnamic acid; Water

Pathway: 2-Oxopent-4-enoate Metabolism (PW479942)